# External stimuli response > multi-stress

Organism: Secale cereale
Source: MapMan bin assignment (PLAZA 5.0)

External stimuli response > multi-stress > regulatory protein (TSPO) (1):
- GWHGASIY001195

Identifier: 26.12
Parent bin: External stimuli response
Child terms with annotated genes: External stimuli response > multi-stress > regulatory protein (TSPO) (1)
